Phospholipid metabolism in Salmo trutta

Class: Lipid metabolism. Proteins placed by automatic annotation (unreviewed entries).

Member: 1-acylglycerophosphocholine O-acyltransferase (EC 2.3.1.23); 1-acylglycerol-3-phosphate O-acyltransferase (EC 2.3.1.51); 1-alkylglycerophosphocholine O-acetyltransferase (EC 2.3.1.67); plasmalogen synthase (EC 2.3.1.25). Genes: LOC115175643 (A0A674DR12)
  a 1-acyl-sn-glycero-3-phosphocholine + an acyl-CoA = a 1,2-diacyl-sn-glycero-3-phosphocholine + CoA [RHEA:12937]
  1-hexadecanoyl-sn-glycero-3-phosphocholine + (9Z)-octadecenoyl-CoA = 1-hexadecanoyl-2-(9Z-octadecenoyl)-sn-glycero-3-phosphocholine + CoA [RHEA:35991]
  a 1-acyl-sn-glycero-3-phosphate + an acyl-CoA = a 1,2-diacyl-sn-glycero-3-phosphate + CoA [RHEA:19709]
  (9Z,12Z)-octadecadienoyl-CoA + 1-hexadecanoyl-sn-glycero-3-phosphocholine = 1-hexadecanoyl-2-(9Z,12Z-octadecadienoyl)-sn-glycero-3-phosphocholine + CoA [RHEA:35995]
  a 1-O-alkyl-sn-glycero-3-phosphocholine + acetyl-CoA = a 1-O-alkyl-2-acetyl-sn-glycero-3-phosphocholine + CoA [RHEA:18461]
  1-(9Z-octadecenoyl)-sn-glycero-3-phosphocholine + hexadecanoyl-CoA = 1-(9Z-octadecenoyl)-2-hexadecanoyl-sn-glycero-3-phosphocholine + CoA [RHEA:37383]
  1-dodecanoyl-sn-glycero-3-phosphocholine + hexadecanoyl-CoA = 1-dodecanoyl-2-hexadecanoyl-sn-glycero-3-phosphocholine + CoA [RHEA:37511]
  dodecanoyl-CoA + 1-hexadecanoyl-sn-glycero-3-phosphocholine = 1-hexadecanoyl-2-dodecanoyl-sn-glycero-3-phosphocholine + CoA [RHEA:37515]
  1-tetradecanoyl-sn-glycero-3-phosphocholine + hexadecanoyl-CoA = 1-tetradecanoyl-2-hexadecanoyl-sn-glycero-3-phosphocholine + CoA [RHEA:37655]
  1-O-hexadecyl-sn-glycero-3-phosphocholine + acetyl-CoA = 1-O-hexadecyl-2-acetyl-sn-glycero-3-phosphocholine + CoA [RHEA:37719]
  1-hexadecanoyl-sn-glycero-3-phosphocholine + acetyl-CoA = 1-hexadecanoyl-2-acetyl-sn-glycero-3-phosphocholine + CoA [RHEA:37703]
  a 1-O-(1Z-alkenyl)-sn-glycero-3-phosphocholine + an acyl-CoA = a 1-O-(1Z-alkenyl)-2-acyl-sn-glycero-3-phosphocholine + CoA [RHEA:10344]
  1-hexadecanoyl-sn-glycero-3-phosphocholine + hexadecanoyl-CoA = 1,2-dihexadecanoyl-sn-glycero-3-phosphocholine + CoA [RHEA:35983]
  1-octadecanoyl-sn-glycero-3-phosphocholine + hexadecanoyl-CoA = 1-octadecanoyl-2-hexadecanoyl-sn-glycero-3-phosphocholine + CoA [RHEA:37527]
  a 1-acyl-sn-glycero-3-phosphocholine + hexadecanoyl-CoA = 1-acyl-2-hexadecanoyl-sn-glycero-3-phosphocholine + CoA [RHEA:37803]
  (4Z,7Z,10Z,13Z,16Z,19Z)-docosahexaenoyl-CoA + 1-hexadecanoyl-sn-glycero-3-phosphocholine = 1-hexadecanoyl-2-(4Z,7Z,10Z,13Z,16Z,19Z-docosahexaenoyl)-sn-glycero-3-phosphocholine + CoA [RHEA:37475]
  1-acyl-sn-glycero-3-phospho-(1'-sn-glycerol) + an acyl-CoA = a 1,2-diacyl-sn-glycero-3-phospho-(1'-sn-glycerol) + CoA [RHEA:33203]
  1-hexadecanoyl-sn-glycero-3-phospho-(1'-sn-glycerol) + hexadecanoyl-CoA = 1,2-dihexadecanoyl-sn-glycero-3-phospho-(1'-sn-glycerol) + CoA [RHEA:35851]
  hexanoyl-CoA + 1-hexadecanoyl-sn-glycero-3-phosphocholine = 1-hexadecanoyl-2-hexanoyl-sn-glycero-3-phosphocholine + CoA [RHEA:37855]
  1-acyl-sn-glycero-3-phospho-(1'-sn-glycerol) + hexadecanoyl-CoA = 1-acyl-2-hexadecanoyl-sn-glycero-3-phospho-(1'-sn-glycerol) + CoA [RHEA:37807]
  decanoyl-CoA + 1-hexadecanoyl-sn-glycero-3-phosphocholine = 1-hexadecanoyl-2-decanoyl-sn-glycero-3-phosphocholine + CoA [RHEA:37863]
  a 1-acyl-sn-glycero-3-phosphate + hexadecanoyl-CoA = 1-acyl-2-hexadecanoyl-sn-glycero-3-phosphate + CoA [RHEA:33315]
  eicosanoyl-CoA + 1-hexadecanoyl-sn-glycero-3-phosphocholine = 1-hexadecanoyl-2-eicosanoyl-sn-glycero-3-phosphocholine + CoA [RHEA:43264]
  1-O-hexadecyl-sn-glycero-3-phosphocholine + hexadecanoyl-CoA = 1-O-hexadecyl-2-hexadecanoyl-sn-glycero-3-phosphocholine + CoA [RHEA:37811]
  tetradecanoyl-CoA + 1-hexadecanoyl-sn-glycero-3-phosphocholine = 1-hexadecanoyl-2-tetradecanoyl-sn-glycero-3-phosphocholine + CoA [RHEA:37867]
  1-eicosanoyl-sn-glycero-3-phosphocholine + hexadecanoyl-CoA = 1-eicosanoyl-2-hexadecanoyl-sn-glycero-3-phosphocholine + CoA [RHEA:37843]
  1-O-octadecyl-sn-glycero-3-phosphocholine + hexadecanoyl-CoA = 1-O-octadecyl-2-hexadecanoyl-sn-glycero-3-phosphocholine + CoA [RHEA:37839]
  a 1-O-(1Z-alkenyl)-sn-glycero-3-phosphocholine + hexadecanoyl-CoA = 1-O-(1Z)-alkenyl-2-hexadecanoyl-sn-glycero-3-phosphocholine + CoA [RHEA:37819]
  octanoyl-CoA + 1-hexadecanoyl-sn-glycero-3-phosphocholine = 1-hexadecanoyl-2-octanoyl-sn-glycero-3-phosphocholine + CoA [RHEA:37859]
Member: 1-acylglycerophosphocholine O-acyltransferase (EC 2.3.1.23); 1-acylglycerol-3-phosphate O-acyltransferase (EC 2.3.1.51); 1-alkylglycerophosphocholine O-acetyltransferase (EC 2.3.1.67); plasmalogen synthase (EC 2.3.1.25). Genes: LOC115175643 (A0A674DQI1)
  a 1-acyl-sn-glycero-3-phosphocholine + an acyl-CoA = a 1,2-diacyl-sn-glycero-3-phosphocholine + CoA [RHEA:12937]
  1-hexadecanoyl-sn-glycero-3-phosphocholine + (9Z)-octadecenoyl-CoA = 1-hexadecanoyl-2-(9Z-octadecenoyl)-sn-glycero-3-phosphocholine + CoA [RHEA:35991]
  a 1-acyl-sn-glycero-3-phosphate + an acyl-CoA = a 1,2-diacyl-sn-glycero-3-phosphate + CoA [RHEA:19709]
  (9Z,12Z)-octadecadienoyl-CoA + 1-hexadecanoyl-sn-glycero-3-phosphocholine = 1-hexadecanoyl-2-(9Z,12Z-octadecadienoyl)-sn-glycero-3-phosphocholine + CoA [RHEA:35995]
  a 1-O-alkyl-sn-glycero-3-phosphocholine + acetyl-CoA = a 1-O-alkyl-2-acetyl-sn-glycero-3-phosphocholine + CoA [RHEA:18461]
  1-O-hexadecyl-sn-glycero-3-phosphocholine + acetyl-CoA = 1-O-hexadecyl-2-acetyl-sn-glycero-3-phosphocholine + CoA [RHEA:37719]
  1-hexadecanoyl-sn-glycero-3-phosphocholine + acetyl-CoA = 1-hexadecanoyl-2-acetyl-sn-glycero-3-phosphocholine + CoA [RHEA:37703]
  1-tetradecanoyl-sn-glycero-3-phosphocholine + hexadecanoyl-CoA = 1-tetradecanoyl-2-hexadecanoyl-sn-glycero-3-phosphocholine + CoA [RHEA:37655]
  1-dodecanoyl-sn-glycero-3-phosphocholine + hexadecanoyl-CoA = 1-dodecanoyl-2-hexadecanoyl-sn-glycero-3-phosphocholine + CoA [RHEA:37511]
  dodecanoyl-CoA + 1-hexadecanoyl-sn-glycero-3-phosphocholine = 1-hexadecanoyl-2-dodecanoyl-sn-glycero-3-phosphocholine + CoA [RHEA:37515]
  1-(9Z-octadecenoyl)-sn-glycero-3-phosphocholine + hexadecanoyl-CoA = 1-(9Z-octadecenoyl)-2-hexadecanoyl-sn-glycero-3-phosphocholine + CoA [RHEA:37383]
  1-hexadecanoyl-sn-glycero-3-phosphocholine + hexadecanoyl-CoA = 1,2-dihexadecanoyl-sn-glycero-3-phosphocholine + CoA [RHEA:35983]
  1-octadecanoyl-sn-glycero-3-phosphocholine + hexadecanoyl-CoA = 1-octadecanoyl-2-hexadecanoyl-sn-glycero-3-phosphocholine + CoA [RHEA:37527]
  a 1-O-(1Z-alkenyl)-sn-glycero-3-phosphocholine + an acyl-CoA = a 1-O-(1Z-alkenyl)-2-acyl-sn-glycero-3-phosphocholine + CoA [RHEA:10344]
  (4Z,7Z,10Z,13Z,16Z,19Z)-docosahexaenoyl-CoA + 1-hexadecanoyl-sn-glycero-3-phosphocholine = 1-hexadecanoyl-2-(4Z,7Z,10Z,13Z,16Z,19Z-docosahexaenoyl)-sn-glycero-3-phosphocholine + CoA [RHEA:37475]
  a 1-acyl-sn-glycero-3-phosphocholine + hexadecanoyl-CoA = 1-acyl-2-hexadecanoyl-sn-glycero-3-phosphocholine + CoA [RHEA:37803]
  1-acyl-sn-glycero-3-phospho-(1'-sn-glycerol) + an acyl-CoA = a 1,2-diacyl-sn-glycero-3-phospho-(1'-sn-glycerol) + CoA [RHEA:33203]
  1-O-hexadecyl-sn-glycero-3-phosphocholine + hexadecanoyl-CoA = 1-O-hexadecyl-2-hexadecanoyl-sn-glycero-3-phosphocholine + CoA [RHEA:37811]
  tetradecanoyl-CoA + 1-hexadecanoyl-sn-glycero-3-phosphocholine = 1-hexadecanoyl-2-tetradecanoyl-sn-glycero-3-phosphocholine + CoA [RHEA:37867]
  octanoyl-CoA + 1-hexadecanoyl-sn-glycero-3-phosphocholine = 1-hexadecanoyl-2-octanoyl-sn-glycero-3-phosphocholine + CoA [RHEA:37859]
  1-eicosanoyl-sn-glycero-3-phosphocholine + hexadecanoyl-CoA = 1-eicosanoyl-2-hexadecanoyl-sn-glycero-3-phosphocholine + CoA [RHEA:37843]
  eicosanoyl-CoA + 1-hexadecanoyl-sn-glycero-3-phosphocholine = 1-hexadecanoyl-2-eicosanoyl-sn-glycero-3-phosphocholine + CoA [RHEA:43264]
  1-hexadecanoyl-sn-glycero-3-phospho-(1'-sn-glycerol) + hexadecanoyl-CoA = 1,2-dihexadecanoyl-sn-glycero-3-phospho-(1'-sn-glycerol) + CoA [RHEA:35851]
  hexanoyl-CoA + 1-hexadecanoyl-sn-glycero-3-phosphocholine = 1-hexadecanoyl-2-hexanoyl-sn-glycero-3-phosphocholine + CoA [RHEA:37855]
  decanoyl-CoA + 1-hexadecanoyl-sn-glycero-3-phosphocholine = 1-hexadecanoyl-2-decanoyl-sn-glycero-3-phosphocholine + CoA [RHEA:37863]
  a 1-acyl-sn-glycero-3-phosphate + hexadecanoyl-CoA = 1-acyl-2-hexadecanoyl-sn-glycero-3-phosphate + CoA [RHEA:33315]
  a 1-O-(1Z-alkenyl)-sn-glycero-3-phosphocholine + hexadecanoyl-CoA = 1-O-(1Z)-alkenyl-2-hexadecanoyl-sn-glycero-3-phosphocholine + CoA [RHEA:37819]
  1-acyl-sn-glycero-3-phospho-(1'-sn-glycerol) + hexadecanoyl-CoA = 1-acyl-2-hexadecanoyl-sn-glycero-3-phospho-(1'-sn-glycerol) + CoA [RHEA:37807]
  1-O-octadecyl-sn-glycero-3-phosphocholine + hexadecanoyl-CoA = 1-O-octadecyl-2-hexadecanoyl-sn-glycero-3-phosphocholine + CoA [RHEA:37839]
Member: 1-acylglycerophosphocholine O-acyltransferase (EC 2.3.1.23); 1-acylglycerol-3-phosphate O-acyltransferase (EC 2.3.1.51); 1-alkylglycerophosphocholine O-acetyltransferase (EC 2.3.1.67); plasmalogen synthase (EC 2.3.1.25). Genes: LOC115175643 (A0A674DQY2)
  a 1-acyl-sn-glycero-3-phosphocholine + an acyl-CoA = a 1,2-diacyl-sn-glycero-3-phosphocholine + CoA [RHEA:12937]
  1-hexadecanoyl-sn-glycero-3-phosphocholine + (9Z)-octadecenoyl-CoA = 1-hexadecanoyl-2-(9Z-octadecenoyl)-sn-glycero-3-phosphocholine + CoA [RHEA:35991]
  (9Z,12Z)-octadecadienoyl-CoA + 1-hexadecanoyl-sn-glycero-3-phosphocholine = 1-hexadecanoyl-2-(9Z,12Z-octadecadienoyl)-sn-glycero-3-phosphocholine + CoA [RHEA:35995]
  a 1-acyl-sn-glycero-3-phosphate + an acyl-CoA = a 1,2-diacyl-sn-glycero-3-phosphate + CoA [RHEA:19709]
  a 1-O-alkyl-sn-glycero-3-phosphocholine + acetyl-CoA = a 1-O-alkyl-2-acetyl-sn-glycero-3-phosphocholine + CoA [RHEA:18461]
  a 1-O-(1Z-alkenyl)-sn-glycero-3-phosphocholine + an acyl-CoA = a 1-O-(1Z-alkenyl)-2-acyl-sn-glycero-3-phosphocholine + CoA [RHEA:10344]
  1-O-hexadecyl-sn-glycero-3-phosphocholine + acetyl-CoA = 1-O-hexadecyl-2-acetyl-sn-glycero-3-phosphocholine + CoA [RHEA:37719]
  1-hexadecanoyl-sn-glycero-3-phosphocholine + hexadecanoyl-CoA = 1,2-dihexadecanoyl-sn-glycero-3-phosphocholine + CoA [RHEA:35983]
  dodecanoyl-CoA + 1-hexadecanoyl-sn-glycero-3-phosphocholine = 1-hexadecanoyl-2-dodecanoyl-sn-glycero-3-phosphocholine + CoA [RHEA:37515]
  1-octadecanoyl-sn-glycero-3-phosphocholine + hexadecanoyl-CoA = 1-octadecanoyl-2-hexadecanoyl-sn-glycero-3-phosphocholine + CoA [RHEA:37527]
  1-(9Z-octadecenoyl)-sn-glycero-3-phosphocholine + hexadecanoyl-CoA = 1-(9Z-octadecenoyl)-2-hexadecanoyl-sn-glycero-3-phosphocholine + CoA [RHEA:37383]
  1-hexadecanoyl-sn-glycero-3-phosphocholine + acetyl-CoA = 1-hexadecanoyl-2-acetyl-sn-glycero-3-phosphocholine + CoA [RHEA:37703]
  1-tetradecanoyl-sn-glycero-3-phosphocholine + hexadecanoyl-CoA = 1-tetradecanoyl-2-hexadecanoyl-sn-glycero-3-phosphocholine + CoA [RHEA:37655]
  1-dodecanoyl-sn-glycero-3-phosphocholine + hexadecanoyl-CoA = 1-dodecanoyl-2-hexadecanoyl-sn-glycero-3-phosphocholine + CoA [RHEA:37511]
  a 1-acyl-sn-glycero-3-phosphocholine + hexadecanoyl-CoA = 1-acyl-2-hexadecanoyl-sn-glycero-3-phosphocholine + CoA [RHEA:37803]
  (4Z,7Z,10Z,13Z,16Z,19Z)-docosahexaenoyl-CoA + 1-hexadecanoyl-sn-glycero-3-phosphocholine = 1-hexadecanoyl-2-(4Z,7Z,10Z,13Z,16Z,19Z-docosahexaenoyl)-sn-glycero-3-phosphocholine + CoA [RHEA:37475]
  1-acyl-sn-glycero-3-phospho-(1'-sn-glycerol) + an acyl-CoA = a 1,2-diacyl-sn-glycero-3-phospho-(1'-sn-glycerol) + CoA [RHEA:33203]
  1-O-octadecyl-sn-glycero-3-phosphocholine + hexadecanoyl-CoA = 1-O-octadecyl-2-hexadecanoyl-sn-glycero-3-phosphocholine + CoA [RHEA:37839]
  eicosanoyl-CoA + 1-hexadecanoyl-sn-glycero-3-phosphocholine = 1-hexadecanoyl-2-eicosanoyl-sn-glycero-3-phosphocholine + CoA [RHEA:43264]
  a 1-acyl-sn-glycero-3-phosphate + hexadecanoyl-CoA = 1-acyl-2-hexadecanoyl-sn-glycero-3-phosphate + CoA [RHEA:33315]
  a 1-O-(1Z-alkenyl)-sn-glycero-3-phosphocholine + hexadecanoyl-CoA = 1-O-(1Z)-alkenyl-2-hexadecanoyl-sn-glycero-3-phosphocholine + CoA [RHEA:37819]
  decanoyl-CoA + 1-hexadecanoyl-sn-glycero-3-phosphocholine = 1-hexadecanoyl-2-decanoyl-sn-glycero-3-phosphocholine + CoA [RHEA:37863]
  octanoyl-CoA + 1-hexadecanoyl-sn-glycero-3-phosphocholine = 1-hexadecanoyl-2-octanoyl-sn-glycero-3-phosphocholine + CoA [RHEA:37859]
  1-hexadecanoyl-sn-glycero-3-phospho-(1'-sn-glycerol) + hexadecanoyl-CoA = 1,2-dihexadecanoyl-sn-glycero-3-phospho-(1'-sn-glycerol) + CoA [RHEA:35851]
  hexanoyl-CoA + 1-hexadecanoyl-sn-glycero-3-phosphocholine = 1-hexadecanoyl-2-hexanoyl-sn-glycero-3-phosphocholine + CoA [RHEA:37855]
  1-acyl-sn-glycero-3-phospho-(1'-sn-glycerol) + hexadecanoyl-CoA = 1-acyl-2-hexadecanoyl-sn-glycero-3-phospho-(1'-sn-glycerol) + CoA [RHEA:37807]
  1-eicosanoyl-sn-glycero-3-phosphocholine + hexadecanoyl-CoA = 1-eicosanoyl-2-hexadecanoyl-sn-glycero-3-phosphocholine + CoA [RHEA:37843]
  tetradecanoyl-CoA + 1-hexadecanoyl-sn-glycero-3-phosphocholine = 1-hexadecanoyl-2-tetradecanoyl-sn-glycero-3-phosphocholine + CoA [RHEA:37867]
  1-O-hexadecyl-sn-glycero-3-phosphocholine + hexadecanoyl-CoA = 1-O-hexadecyl-2-hexadecanoyl-sn-glycero-3-phosphocholine + CoA [RHEA:37811]
Member: 1-acylglycerophosphocholine O-acyltransferase (EC 2.3.1.23); 1-acylglycerol-3-phosphate O-acyltransferase (EC 2.3.1.51); 1-alkylglycerophosphocholine O-acetyltransferase (EC 2.3.1.67); plasmalogen synthase (EC 2.3.1.25). Genes: LOC115175643 (A0A674DQN3)
  a 1-acyl-sn-glycero-3-phosphocholine + an acyl-CoA = a 1,2-diacyl-sn-glycero-3-phosphocholine + CoA [RHEA:12937]
  1-hexadecanoyl-sn-glycero-3-phosphocholine + (9Z)-octadecenoyl-CoA = 1-hexadecanoyl-2-(9Z-octadecenoyl)-sn-glycero-3-phosphocholine + CoA [RHEA:35991]
  (9Z,12Z)-octadecadienoyl-CoA + 1-hexadecanoyl-sn-glycero-3-phosphocholine = 1-hexadecanoyl-2-(9Z,12Z-octadecadienoyl)-sn-glycero-3-phosphocholine + CoA [RHEA:35995]
  a 1-acyl-sn-glycero-3-phosphate + an acyl-CoA = a 1,2-diacyl-sn-glycero-3-phosphate + CoA [RHEA:19709]
  a 1-O-alkyl-sn-glycero-3-phosphocholine + acetyl-CoA = a 1-O-alkyl-2-acetyl-sn-glycero-3-phosphocholine + CoA [RHEA:18461]
  1-O-hexadecyl-sn-glycero-3-phosphocholine + acetyl-CoA = 1-O-hexadecyl-2-acetyl-sn-glycero-3-phosphocholine + CoA [RHEA:37719]
  1-hexadecanoyl-sn-glycero-3-phosphocholine + acetyl-CoA = 1-hexadecanoyl-2-acetyl-sn-glycero-3-phosphocholine + CoA [RHEA:37703]
  1-tetradecanoyl-sn-glycero-3-phosphocholine + hexadecanoyl-CoA = 1-tetradecanoyl-2-hexadecanoyl-sn-glycero-3-phosphocholine + CoA [RHEA:37655]
  dodecanoyl-CoA + 1-hexadecanoyl-sn-glycero-3-phosphocholine = 1-hexadecanoyl-2-dodecanoyl-sn-glycero-3-phosphocholine + CoA [RHEA:37515]
  1-dodecanoyl-sn-glycero-3-phosphocholine + hexadecanoyl-CoA = 1-dodecanoyl-2-hexadecanoyl-sn-glycero-3-phosphocholine + CoA [RHEA:37511]
  a 1-O-(1Z-alkenyl)-sn-glycero-3-phosphocholine + an acyl-CoA = a 1-O-(1Z-alkenyl)-2-acyl-sn-glycero-3-phosphocholine + CoA [RHEA:10344]
  1-(9Z-octadecenoyl)-sn-glycero-3-phosphocholine + hexadecanoyl-CoA = 1-(9Z-octadecenoyl)-2-hexadecanoyl-sn-glycero-3-phosphocholine + CoA [RHEA:37383]
  1-octadecanoyl-sn-glycero-3-phosphocholine + hexadecanoyl-CoA = 1-octadecanoyl-2-hexadecanoyl-sn-glycero-3-phosphocholine + CoA [RHEA:37527]
  1-hexadecanoyl-sn-glycero-3-phosphocholine + hexadecanoyl-CoA = 1,2-dihexadecanoyl-sn-glycero-3-phosphocholine + CoA [RHEA:35983]
  (4Z,7Z,10Z,13Z,16Z,19Z)-docosahexaenoyl-CoA + 1-hexadecanoyl-sn-glycero-3-phosphocholine = 1-hexadecanoyl-2-(4Z,7Z,10Z,13Z,16Z,19Z-docosahexaenoyl)-sn-glycero-3-phosphocholine + CoA [RHEA:37475]
  a 1-acyl-sn-glycero-3-phosphocholine + hexadecanoyl-CoA = 1-acyl-2-hexadecanoyl-sn-glycero-3-phosphocholine + CoA [RHEA:37803]
  1-acyl-sn-glycero-3-phospho-(1'-sn-glycerol) + an acyl-CoA = a 1,2-diacyl-sn-glycero-3-phospho-(1'-sn-glycerol) + CoA [RHEA:33203]
  a 1-O-(1Z-alkenyl)-sn-glycero-3-phosphocholine + hexadecanoyl-CoA = 1-O-(1Z)-alkenyl-2-hexadecanoyl-sn-glycero-3-phosphocholine + CoA [RHEA:37819]
  1-O-hexadecyl-sn-glycero-3-phosphocholine + hexadecanoyl-CoA = 1-O-hexadecyl-2-hexadecanoyl-sn-glycero-3-phosphocholine + CoA [RHEA:37811]
  1-eicosanoyl-sn-glycero-3-phosphocholine + hexadecanoyl-CoA = 1-eicosanoyl-2-hexadecanoyl-sn-glycero-3-phosphocholine + CoA [RHEA:37843]
  octanoyl-CoA + 1-hexadecanoyl-sn-glycero-3-phosphocholine = 1-hexadecanoyl-2-octanoyl-sn-glycero-3-phosphocholine + CoA [RHEA:37859]
  tetradecanoyl-CoA + 1-hexadecanoyl-sn-glycero-3-phosphocholine = 1-hexadecanoyl-2-tetradecanoyl-sn-glycero-3-phosphocholine + CoA [RHEA:37867]
  a 1-acyl-sn-glycero-3-phosphate + hexadecanoyl-CoA = 1-acyl-2-hexadecanoyl-sn-glycero-3-phosphate + CoA [RHEA:33315]
  1-acyl-sn-glycero-3-phospho-(1'-sn-glycerol) + hexadecanoyl-CoA = 1-acyl-2-hexadecanoyl-sn-glycero-3-phospho-(1'-sn-glycerol) + CoA [RHEA:37807]
  1-hexadecanoyl-sn-glycero-3-phospho-(1'-sn-glycerol) + hexadecanoyl-CoA = 1,2-dihexadecanoyl-sn-glycero-3-phospho-(1'-sn-glycerol) + CoA [RHEA:35851]
  hexanoyl-CoA + 1-hexadecanoyl-sn-glycero-3-phosphocholine = 1-hexadecanoyl-2-hexanoyl-sn-glycero-3-phosphocholine + CoA [RHEA:37855]
  eicosanoyl-CoA + 1-hexadecanoyl-sn-glycero-3-phosphocholine = 1-hexadecanoyl-2-eicosanoyl-sn-glycero-3-phosphocholine + CoA [RHEA:43264]
  1-O-octadecyl-sn-glycero-3-phosphocholine + hexadecanoyl-CoA = 1-O-octadecyl-2-hexadecanoyl-sn-glycero-3-phosphocholine + CoA [RHEA:37839]
  decanoyl-CoA + 1-hexadecanoyl-sn-glycero-3-phosphocholine = 1-hexadecanoyl-2-decanoyl-sn-glycero-3-phosphocholine + CoA [RHEA:37863]
Member: phosphatidate phosphatase (EC 3.1.3.4); diacylglycerol diphosphate phosphatase (EC 3.6.1.75); 2-lysophosphatidate phosphatase (EC 3.1.3.106). Genes: PLPP1 (A0A673YGV9)
  a 1,2-diacyl-sn-glycero-3-phosphate + H2O = a 1,2-diacyl-sn-glycerol + phosphate [RHEA:27429]
  sphing-4-enine 1-phosphate + H2O = sphing-4-enine + phosphate [RHEA:27518]
  1,2-dihexadecanoyl-sn-glycero-3-phosphate + H2O = 1,2-dihexadecanoyl-sn-glycerol + phosphate [RHEA:43236]
  N-(octanoyl)-sphing-4-enine-1-phosphate + H2O = N-octanoylsphing-4-enine + phosphate [RHEA:62040]
  N-(9Z-octadecenoyl)-ethanolamine phosphate + H2O = N-(9Z-octadecenoyl) ethanolamine + phosphate [RHEA:62160]
  (9Z)-octadecenoyl-sn-glycero-3-phosphate + H2O = (9Z-octadecenoyl)-glycerol + phosphate [RHEA:50884]
  an N-acylsphing-4-enine 1-phosphate + H2O = an N-acylsphing-4-enine + phosphate [RHEA:33743]
  1,2-di-(9Z-octadecenoyl)-sn-glycero-3-phosphate + H2O = 1,2-di-(9Z-octadecenoyl)-sn-glycerol + phosphate [RHEA:43244]
  a monoacyl-sn-glycero-3-phosphate + H2O = a monoacylglycerol + phosphate [RHEA:46736]
  1-(9Z-octadecenoyl)-sn-glycero-3-phosphate + H2O = 1-(9Z-octadecenoyl)-sn-glycerol + phosphate [RHEA:39835]
  a 1,2-diacyl-sn-glycerol 3-diphosphate + H2O = a 1,2-diacyl-sn-glycero-3-phosphate + phosphate + H(+) [RHEA:27449]
  1-hexadecanoyl-2-(9Z-octadecenoyl)-sn-glycero-3-phosphate + H2O = 1-hexadecanoyl-2-(9Z-octadecenoyl)-sn-glycerol + phosphate [RHEA:41255]
  a 1-acyl-sn-glycero-3-phosphate + H2O = a 1-acyl-sn-glycerol + phosphate [RHEA:33155]
Member: phosphatidate phosphatase (EC 3.1.3.4); diacylglycerol diphosphate phosphatase (EC 3.6.1.75); 2-lysophosphatidate phosphatase (EC 3.1.3.106). Genes: LOC115164210 (A0A674A6E3)
  a 1,2-diacyl-sn-glycero-3-phosphate + H2O = a 1,2-diacyl-sn-glycerol + phosphate [RHEA:27429]
  sphing-4-enine 1-phosphate + H2O = sphing-4-enine + phosphate [RHEA:27518]
  N-(octanoyl)-sphing-4-enine-1-phosphate + H2O = N-octanoylsphing-4-enine + phosphate [RHEA:62040]
  1,2-dihexadecanoyl-sn-glycero-3-phosphate + H2O = 1,2-dihexadecanoyl-sn-glycerol + phosphate [RHEA:43236]
  an N-acylsphing-4-enine 1-phosphate + H2O = an N-acylsphing-4-enine + phosphate [RHEA:33743]
  a monoacyl-sn-glycero-3-phosphate + H2O = a monoacylglycerol + phosphate [RHEA:46736]
  1,2-di-(9Z-octadecenoyl)-sn-glycero-3-phosphate + H2O = 1,2-di-(9Z-octadecenoyl)-sn-glycerol + phosphate [RHEA:43244]
  (9Z)-octadecenoyl-sn-glycero-3-phosphate + H2O = (9Z-octadecenoyl)-glycerol + phosphate [RHEA:50884]
  N-(9Z-octadecenoyl)-ethanolamine phosphate + H2O = N-(9Z-octadecenoyl) ethanolamine + phosphate [RHEA:62160]
  1-(9Z-octadecenoyl)-sn-glycero-3-phosphate + H2O = 1-(9Z-octadecenoyl)-sn-glycerol + phosphate [RHEA:39835]
  a 1,2-diacyl-sn-glycerol 3-diphosphate + H2O = a 1,2-diacyl-sn-glycero-3-phosphate + phosphate + H(+) [RHEA:27449]
  a 1-acyl-sn-glycero-3-phosphate + H2O = a 1-acyl-sn-glycerol + phosphate [RHEA:33155]
  1-hexadecanoyl-2-(9Z-octadecenoyl)-sn-glycero-3-phosphate + H2O = 1-hexadecanoyl-2-(9Z-octadecenoyl)-sn-glycerol + phosphate [RHEA:41255]
Member: phosphatidate phosphatase (EC 3.1.3.4); diacylglycerol diphosphate phosphatase (EC 3.6.1.75); 2-lysophosphatidate phosphatase (EC 3.1.3.106). Genes: PLPP1 (A0A673W9N2)
  a 1,2-diacyl-sn-glycero-3-phosphate + H2O = a 1,2-diacyl-sn-glycerol + phosphate [RHEA:27429]
  sphing-4-enine 1-phosphate + H2O = sphing-4-enine + phosphate [RHEA:27518]
  N-(9Z-octadecenoyl)-ethanolamine phosphate + H2O = N-(9Z-octadecenoyl) ethanolamine + phosphate [RHEA:62160]
  an N-acylsphing-4-enine 1-phosphate + H2O = an N-acylsphing-4-enine + phosphate [RHEA:33743]
  N-(octanoyl)-sphing-4-enine-1-phosphate + H2O = N-octanoylsphing-4-enine + phosphate [RHEA:62040]
  a monoacyl-sn-glycero-3-phosphate + H2O = a monoacylglycerol + phosphate [RHEA:46736]
  (9Z)-octadecenoyl-sn-glycero-3-phosphate + H2O = (9Z-octadecenoyl)-glycerol + phosphate [RHEA:50884]
  1,2-dihexadecanoyl-sn-glycero-3-phosphate + H2O = 1,2-dihexadecanoyl-sn-glycerol + phosphate [RHEA:43236]
  1,2-di-(9Z-octadecenoyl)-sn-glycero-3-phosphate + H2O = 1,2-di-(9Z-octadecenoyl)-sn-glycerol + phosphate [RHEA:43244]
  1-(9Z-octadecenoyl)-sn-glycero-3-phosphate + H2O = 1-(9Z-octadecenoyl)-sn-glycerol + phosphate [RHEA:39835]
  a 1,2-diacyl-sn-glycerol 3-diphosphate + H2O = a 1,2-diacyl-sn-glycero-3-phosphate + phosphate + H(+) [RHEA:27449]
  1-hexadecanoyl-2-(9Z-octadecenoyl)-sn-glycero-3-phosphate + H2O = 1-hexadecanoyl-2-(9Z-octadecenoyl)-sn-glycerol + phosphate [RHEA:41255]
  a 1-acyl-sn-glycero-3-phosphate + H2O = a 1-acyl-sn-glycerol + phosphate [RHEA:33155]
Member: phosphatidate phosphatase (EC 3.1.3.4); diacylglycerol diphosphate phosphatase (EC 3.6.1.75); 2-lysophosphatidate phosphatase (EC 3.1.3.106). Genes: PLPP1 (A0A673YGV4)
  a 1,2-diacyl-sn-glycero-3-phosphate + H2O = a 1,2-diacyl-sn-glycerol + phosphate [RHEA:27429]
  a monoacyl-sn-glycero-3-phosphate + H2O = a monoacylglycerol + phosphate [RHEA:46736]
  an N-acylsphing-4-enine 1-phosphate + H2O = an N-acylsphing-4-enine + phosphate [RHEA:33743]
  1,2-di-(9Z-octadecenoyl)-sn-glycero-3-phosphate + H2O = 1,2-di-(9Z-octadecenoyl)-sn-glycerol + phosphate [RHEA:43244]
  N-(octanoyl)-sphing-4-enine-1-phosphate + H2O = N-octanoylsphing-4-enine + phosphate [RHEA:62040]
  1,2-dihexadecanoyl-sn-glycero-3-phosphate + H2O = 1,2-dihexadecanoyl-sn-glycerol + phosphate [RHEA:43236]
  N-(9Z-octadecenoyl)-ethanolamine phosphate + H2O = N-(9Z-octadecenoyl) ethanolamine + phosphate [RHEA:62160]
  (9Z)-octadecenoyl-sn-glycero-3-phosphate + H2O = (9Z-octadecenoyl)-glycerol + phosphate [RHEA:50884]
  sphing-4-enine 1-phosphate + H2O = sphing-4-enine + phosphate [RHEA:27518]
  1-(9Z-octadecenoyl)-sn-glycero-3-phosphate + H2O = 1-(9Z-octadecenoyl)-sn-glycerol + phosphate [RHEA:39835]
  a 1,2-diacyl-sn-glycerol 3-diphosphate + H2O = a 1,2-diacyl-sn-glycero-3-phosphate + phosphate + H(+) [RHEA:27449]
  a 1-acyl-sn-glycero-3-phosphate + H2O = a 1-acyl-sn-glycerol + phosphate [RHEA:33155]
  1-hexadecanoyl-2-(9Z-octadecenoyl)-sn-glycero-3-phosphate + H2O = 1-hexadecanoyl-2-(9Z-octadecenoyl)-sn-glycerol + phosphate [RHEA:41255]
Member: phosphatidate phosphatase (EC 3.1.3.4); diacylglycerol diphosphate phosphatase (EC 3.6.1.75); 2-lysophosphatidate phosphatase (EC 3.1.3.106). Genes: PLPP1 (A0A673YGP8)
  a 1,2-diacyl-sn-glycero-3-phosphate + H2O = a 1,2-diacyl-sn-glycerol + phosphate [RHEA:27429]
  (9Z)-octadecenoyl-sn-glycero-3-phosphate + H2O = (9Z-octadecenoyl)-glycerol + phosphate [RHEA:50884]
  1,2-di-(9Z-octadecenoyl)-sn-glycero-3-phosphate + H2O = 1,2-di-(9Z-octadecenoyl)-sn-glycerol + phosphate [RHEA:43244]
  a monoacyl-sn-glycero-3-phosphate + H2O = a monoacylglycerol + phosphate [RHEA:46736]
  N-(9Z-octadecenoyl)-ethanolamine phosphate + H2O = N-(9Z-octadecenoyl) ethanolamine + phosphate [RHEA:62160]
  an N-acylsphing-4-enine 1-phosphate + H2O = an N-acylsphing-4-enine + phosphate [RHEA:33743]
  sphing-4-enine 1-phosphate + H2O = sphing-4-enine + phosphate [RHEA:27518]
  N-(octanoyl)-sphing-4-enine-1-phosphate + H2O = N-octanoylsphing-4-enine + phosphate [RHEA:62040]
  1,2-dihexadecanoyl-sn-glycero-3-phosphate + H2O = 1,2-dihexadecanoyl-sn-glycerol + phosphate [RHEA:43236]
  a 1,2-diacyl-sn-glycerol 3-diphosphate + H2O = a 1,2-diacyl-sn-glycero-3-phosphate + phosphate + H(+) [RHEA:27449]
  1-(9Z-octadecenoyl)-sn-glycero-3-phosphate + H2O = 1-(9Z-octadecenoyl)-sn-glycerol + phosphate [RHEA:39835]
  a 1-acyl-sn-glycero-3-phosphate + H2O = a 1-acyl-sn-glycerol + phosphate [RHEA:33155]
  1-hexadecanoyl-2-(9Z-octadecenoyl)-sn-glycero-3-phosphate + H2O = 1-hexadecanoyl-2-(9Z-octadecenoyl)-sn-glycerol + phosphate [RHEA:41255]
Member: phosphatidate phosphatase (EC 3.1.3.4); diacylglycerol diphosphate phosphatase (EC 3.6.1.75); 2-lysophosphatidate phosphatase (EC 3.1.3.106). Genes: PLPP1 (A0A673WBB8)
  a 1,2-diacyl-sn-glycero-3-phosphate + H2O = a 1,2-diacyl-sn-glycerol + phosphate [RHEA:27429]
  N-(octanoyl)-sphing-4-enine-1-phosphate + H2O = N-octanoylsphing-4-enine + phosphate [RHEA:62040]
  1,2-di-(9Z-octadecenoyl)-sn-glycero-3-phosphate + H2O = 1,2-di-(9Z-octadecenoyl)-sn-glycerol + phosphate [RHEA:43244]
  N-(9Z-octadecenoyl)-ethanolamine phosphate + H2O = N-(9Z-octadecenoyl) ethanolamine + phosphate [RHEA:62160]
  an N-acylsphing-4-enine 1-phosphate + H2O = an N-acylsphing-4-enine + phosphate [RHEA:33743]
  (9Z)-octadecenoyl-sn-glycero-3-phosphate + H2O = (9Z-octadecenoyl)-glycerol + phosphate [RHEA:50884]
  sphing-4-enine 1-phosphate + H2O = sphing-4-enine + phosphate [RHEA:27518]
  1,2-dihexadecanoyl-sn-glycero-3-phosphate + H2O = 1,2-dihexadecanoyl-sn-glycerol + phosphate [RHEA:43236]
  a monoacyl-sn-glycero-3-phosphate + H2O = a monoacylglycerol + phosphate [RHEA:46736]
  1-(9Z-octadecenoyl)-sn-glycero-3-phosphate + H2O = 1-(9Z-octadecenoyl)-sn-glycerol + phosphate [RHEA:39835]
  a 1,2-diacyl-sn-glycerol 3-diphosphate + H2O = a 1,2-diacyl-sn-glycero-3-phosphate + phosphate + H(+) [RHEA:27449]
  1-hexadecanoyl-2-(9Z-octadecenoyl)-sn-glycero-3-phosphate + H2O = 1-hexadecanoyl-2-(9Z-octadecenoyl)-sn-glycerol + phosphate [RHEA:41255]
  a 1-acyl-sn-glycero-3-phosphate + H2O = a 1-acyl-sn-glycerol + phosphate [RHEA:33155]
Member: phosphatidate phosphatase (EC 3.1.3.4); diacylglycerol diphosphate phosphatase (EC 3.6.1.75); 2-lysophosphatidate phosphatase (EC 3.1.3.106). Genes: PLPP1 (A0A673YGC6)
  a 1,2-diacyl-sn-glycero-3-phosphate + H2O = a 1,2-diacyl-sn-glycerol + phosphate [RHEA:27429]
  N-(9Z-octadecenoyl)-ethanolamine phosphate + H2O = N-(9Z-octadecenoyl) ethanolamine + phosphate [RHEA:62160]
  sphing-4-enine 1-phosphate + H2O = sphing-4-enine + phosphate [RHEA:27518]
  an N-acylsphing-4-enine 1-phosphate + H2O = an N-acylsphing-4-enine + phosphate [RHEA:33743]
  (9Z)-octadecenoyl-sn-glycero-3-phosphate + H2O = (9Z-octadecenoyl)-glycerol + phosphate [RHEA:50884]
  1,2-dihexadecanoyl-sn-glycero-3-phosphate + H2O = 1,2-dihexadecanoyl-sn-glycerol + phosphate [RHEA:43236]
  a monoacyl-sn-glycero-3-phosphate + H2O = a monoacylglycerol + phosphate [RHEA:46736]
  1,2-di-(9Z-octadecenoyl)-sn-glycero-3-phosphate + H2O = 1,2-di-(9Z-octadecenoyl)-sn-glycerol + phosphate [RHEA:43244]
  N-(octanoyl)-sphing-4-enine-1-phosphate + H2O = N-octanoylsphing-4-enine + phosphate [RHEA:62040]
  a 1,2-diacyl-sn-glycerol 3-diphosphate + H2O = a 1,2-diacyl-sn-glycero-3-phosphate + phosphate + H(+) [RHEA:27449]
  1-(9Z-octadecenoyl)-sn-glycero-3-phosphate + H2O = 1-(9Z-octadecenoyl)-sn-glycerol + phosphate [RHEA:39835]
  1-hexadecanoyl-2-(9Z-octadecenoyl)-sn-glycero-3-phosphate + H2O = 1-hexadecanoyl-2-(9Z-octadecenoyl)-sn-glycerol + phosphate [RHEA:41255]
  a 1-acyl-sn-glycero-3-phosphate + H2O = a 1-acyl-sn-glycerol + phosphate [RHEA:33155]
Member: phosphatidate phosphatase (EC 3.1.3.4); diacylglycerol diphosphate phosphatase (EC 3.6.1.75); 2-lysophosphatidate phosphatase (EC 3.1.3.106). Genes: LOC115200435 (A0A674B431)
  a 1,2-diacyl-sn-glycero-3-phosphate + H2O = a 1,2-diacyl-sn-glycerol + phosphate [RHEA:27429]
  N-(9Z-octadecenoyl)-ethanolamine phosphate + H2O = N-(9Z-octadecenoyl) ethanolamine + phosphate [RHEA:62160]
  an N-acylsphing-4-enine 1-phosphate + H2O = an N-acylsphing-4-enine + phosphate [RHEA:33743]
  1,2-di-(9Z-octadecenoyl)-sn-glycero-3-phosphate + H2O = 1,2-di-(9Z-octadecenoyl)-sn-glycerol + phosphate [RHEA:43244]
  a monoacyl-sn-glycero-3-phosphate + H2O = a monoacylglycerol + phosphate [RHEA:46736]
  1,2-dihexadecanoyl-sn-glycero-3-phosphate + H2O = 1,2-dihexadecanoyl-sn-glycerol + phosphate [RHEA:43236]
  N-(octanoyl)-sphing-4-enine-1-phosphate + H2O = N-octanoylsphing-4-enine + phosphate [RHEA:62040]
  (9Z)-octadecenoyl-sn-glycero-3-phosphate + H2O = (9Z-octadecenoyl)-glycerol + phosphate [RHEA:50884]
  sphing-4-enine 1-phosphate + H2O = sphing-4-enine + phosphate [RHEA:27518]
  1-(9Z-octadecenoyl)-sn-glycero-3-phosphate + H2O = 1-(9Z-octadecenoyl)-sn-glycerol + phosphate [RHEA:39835]
  a 1,2-diacyl-sn-glycerol 3-diphosphate + H2O = a 1,2-diacyl-sn-glycero-3-phosphate + phosphate + H(+) [RHEA:27449]
  a 1-acyl-sn-glycero-3-phosphate + H2O = a 1-acyl-sn-glycerol + phosphate [RHEA:33155]
  1-hexadecanoyl-2-(9Z-octadecenoyl)-sn-glycero-3-phosphate + H2O = 1-hexadecanoyl-2-(9Z-octadecenoyl)-sn-glycerol + phosphate [RHEA:41255]
Member: phosphatidate phosphatase (EC 3.1.3.4); diacylglycerol diphosphate phosphatase (EC 3.6.1.75); 2-lysophosphatidate phosphatase (EC 3.1.3.106). Genes: PLPP1 (A0A673YGG4)
  a 1,2-diacyl-sn-glycero-3-phosphate + H2O = a 1,2-diacyl-sn-glycerol + phosphate [RHEA:27429]
  N-(9Z-octadecenoyl)-ethanolamine phosphate + H2O = N-(9Z-octadecenoyl) ethanolamine + phosphate [RHEA:62160]
  1,2-dihexadecanoyl-sn-glycero-3-phosphate + H2O = 1,2-dihexadecanoyl-sn-glycerol + phosphate [RHEA:43236]
  a monoacyl-sn-glycero-3-phosphate + H2O = a monoacylglycerol + phosphate [RHEA:46736]
  (9Z)-octadecenoyl-sn-glycero-3-phosphate + H2O = (9Z-octadecenoyl)-glycerol + phosphate [RHEA:50884]
  N-(octanoyl)-sphing-4-enine-1-phosphate + H2O = N-octanoylsphing-4-enine + phosphate [RHEA:62040]
  sphing-4-enine 1-phosphate + H2O = sphing-4-enine + phosphate [RHEA:27518]
  1,2-di-(9Z-octadecenoyl)-sn-glycero-3-phosphate + H2O = 1,2-di-(9Z-octadecenoyl)-sn-glycerol + phosphate [RHEA:43244]
  an N-acylsphing-4-enine 1-phosphate + H2O = an N-acylsphing-4-enine + phosphate [RHEA:33743]
  a 1,2-diacyl-sn-glycerol 3-diphosphate + H2O = a 1,2-diacyl-sn-glycero-3-phosphate + phosphate + H(+) [RHEA:27449]
  1-(9Z-octadecenoyl)-sn-glycero-3-phosphate + H2O = 1-(9Z-octadecenoyl)-sn-glycerol + phosphate [RHEA:39835]
  1-hexadecanoyl-2-(9Z-octadecenoyl)-sn-glycero-3-phosphate + H2O = 1-hexadecanoyl-2-(9Z-octadecenoyl)-sn-glycerol + phosphate [RHEA:41255]
  a 1-acyl-sn-glycero-3-phosphate + H2O = a 1-acyl-sn-glycerol + phosphate [RHEA:33155]
Member: phosphatidate phosphatase (EC 3.1.3.4); diacylglycerol diphosphate phosphatase (EC 3.6.1.75); 2-lysophosphatidate phosphatase (EC 3.1.3.106). Genes: PLPP1 (A0A673WBD1)
  a 1,2-diacyl-sn-glycero-3-phosphate + H2O = a 1,2-diacyl-sn-glycerol + phosphate [RHEA:27429]
  N-(9Z-octadecenoyl)-ethanolamine phosphate + H2O = N-(9Z-octadecenoyl) ethanolamine + phosphate [RHEA:62160]
  1,2-di-(9Z-octadecenoyl)-sn-glycero-3-phosphate + H2O = 1,2-di-(9Z-octadecenoyl)-sn-glycerol + phosphate [RHEA:43244]
  1,2-dihexadecanoyl-sn-glycero-3-phosphate + H2O = 1,2-dihexadecanoyl-sn-glycerol + phosphate [RHEA:43236]
  (9Z)-octadecenoyl-sn-glycero-3-phosphate + H2O = (9Z-octadecenoyl)-glycerol + phosphate [RHEA:50884]
  N-(octanoyl)-sphing-4-enine-1-phosphate + H2O = N-octanoylsphing-4-enine + phosphate [RHEA:62040]
  a monoacyl-sn-glycero-3-phosphate + H2O = a monoacylglycerol + phosphate [RHEA:46736]
  sphing-4-enine 1-phosphate + H2O = sphing-4-enine + phosphate [RHEA:27518]
  an N-acylsphing-4-enine 1-phosphate + H2O = an N-acylsphing-4-enine + phosphate [RHEA:33743]
  a 1,2-diacyl-sn-glycerol 3-diphosphate + H2O = a 1,2-diacyl-sn-glycero-3-phosphate + phosphate + H(+) [RHEA:27449]
  1-(9Z-octadecenoyl)-sn-glycero-3-phosphate + H2O = 1-(9Z-octadecenoyl)-sn-glycerol + phosphate [RHEA:39835]
  1-hexadecanoyl-2-(9Z-octadecenoyl)-sn-glycero-3-phosphate + H2O = 1-hexadecanoyl-2-(9Z-octadecenoyl)-sn-glycerol + phosphate [RHEA:41255]
  a 1-acyl-sn-glycero-3-phosphate + H2O = a 1-acyl-sn-glycerol + phosphate [RHEA:33155]
Other members. Genes: PLPP5 (A0A673X324), PLPP4 (A0A674AS15), LPCAT2 (A0A674DLX0), LOC115175643 (A0A674DR46)
